Pathway: Bacterial invasion of epithelial cells - Miscanthus floridulus
KEGG pathway mflo05100
Organism: Miscanthus floridulus (Eukaryotes > Plants > Monocots > Grass family)
Derived from the reference map by orthology, which does not show that the pathway is active here.
Class: Human Diseases > Infectious disease: bacterial

[Genes]
136467695: dynamin-2A-like [K01528; EC 3.6.5.5]
136467717: dynamin-2A-like [K01528; EC 3.6.5.5]
136477192: dynamin-2A-like isoform X1 [K01528; EC 3.6.5.5]
136477221: dynamin-2A-like isoform X1 [K01528; EC 3.6.5.5]
136478050: dynamin-2A-like [K01528; EC 3.6.5.5]
136478056: dynamin-2A-like [K01528; EC 3.6.5.5]
136527098: dynamin-2A-like [K01528; EC 3.6.5.5]
136468095: rac-like GTP-binding protein 5 [K04392]
136475559: rac-like GTP-binding protein 6 [K04392]
136515582: rac-like GTP-binding protein 1 [K04392]
136483408: clathrin heavy chain 1-like [K04646]
136537585: actin-related protein 2/3 complex subunit 4-like isoform X1 [K05755]
136543413: actin-related protein 2/3 complex subunit 2A-like [K05758]
136549464: actin-related protein 2/3 complex subunit 2A-like isoform X1 [K05758]
136469571: DNA polymerase zeta processivity subunit [K13728]
